Pathway: Folate transport and metabolism - Deinococcus gobiensis
KEGG pathway dgo04981
Organism: Deinococcus gobiensis (Prokaryotes > Bacteria > Deinococcota > Deinococcus)
Genes are placed on KEGG's reference pathway by orthology. The organism may not use every step.
Class: Organismal Systems > Digestive system

[Genes]
  DGo_CA0435: 5-formyltetrahydrofolate cyclo-ligase [K01934; EC 6.3.3.2]
  DGo_CA0486: 5-formyltetrahydrofolate cyclo-ligase [K01934; EC 6.3.3.2]
  glyA (DGo_CA2693): Serine hydroxymethyltransferase [K00600; EC 2.1.2.1]
  metH (DGo_CA2126): 5-methyltetrahydrofolate--homocysteine methyltransferase [K00548; EC 2.1.1.13]
